Vesicle trafficking > post-Golgi trafficking > vesicle tethering > RAB-GTPase membrane association > RAB-GTPase geranylgeranyltransferase (RGT) complex > accessory subunit
Trifolium pratense, MapMan bin assignment (PLAZA 5.0)

Identifier: 22.3.4.4.1.3
Parent bin: Vesicle trafficking > post-Golgi trafficking > vesicle tethering > RAB-GTPase membrane association > RAB-GTPase geranylgeranyltransferase (RGT) complex

Genes assigned to this bin (3):
- TPR.G29310
- TPR.G39534
- TPR.G5176
